# Coenzyme metabolism > prenylquinone biosynthesis > plastoquinone biosynthesis > homogentisate solanesyltransferase (HST)

Organism: Micromonas commoda
Source: MapMan bin assignment (PLAZA 5.0)

Genes assigned to this bin (1):
- MCO07G373

Identifier: 7.8.4.1
Parent bin: Coenzyme metabolism > prenylquinone biosynthesis > plastoquinone biosynthesis
